# Dioxin degradation - Rhizorhabdus dicambivorans
KEGG pathway rdi00621
Organism: Rhizorhabdus dicambivorans (Prokaryotes > Bacteria > Alphaproteobacteria > Rhizorhabdus)
Genes are placed on KEGG's reference pathway by orthology. The organism may not use every step.
Class: Metabolism > Xenobiotics biodegradation and metabolism

[Reactions]
  2-Hydroxy-2,4-pentadienoate => 4-Hydroxy-2-oxopentanoate. 2-Hydroxy-2,4-pentadienoate + H2O <=> 4-Hydroxy-2-oxopentanoate (R02601, EC 4.2.1.80). Catalysed by 2-keto-4-pentenoate hydratase: CMV14_07055, CMV14_10290, CMV14_17560.
  4-Hydroxy-2-oxopentanoate => Pyruvate + Acetaldehyde. Acetaldehyde + Pyruvate <=> 4-Hydroxy-2-oxopentanoate (R00750, EC 4.1.3.39). Catalysed by 4-hydroxy 2-oxovalerate aldolase: dmpG (CMV14_04950).
  Acetaldehyde => Acetyl-CoA. Acetaldehyde + CoA + NAD+ <=> Acetyl-CoA + NADH + H+ (R00228, EC 1.2.1.10). Catalysed by acetaldehyde dehydrogenase: CMV14_04955.
  2-Hydroxymuconate <=> gamma-Oxalocrotonate (R03966, EC 5.3.2.6). Catalysed by 4-oxalocrotonate tautomerase: CMV14_22455.
